MapMan bin: Protein biosynthesis > translation initiation > Pre-Initiation Complex (PIC) module > eIF1 PIC assembly factor activity > assembly factor (eIF1A)
Species: Vaccinium macrocarpon
Database: MapMan bin assignment (PLAZA 5.0)
Identifier: 17.4.1.1.2
Parent bin: Protein biosynthesis > translation initiation > Pre-Initiation Complex (PIC) module > eIF1 PIC assembly factor activity

Genes assigned to this bin (5):
- vmacro13206
- vmacro20866
- vmacro20869
- vmacro22304
- vmacro22997
